Fatty acid beta-oxidation in Streptomyces marianii

Class: Lipid metabolism. Proteins placed by automatic annotation (unreviewed entries).

Member: 3-hydroxyacyl-CoA dehydrogenase (EC 1.1.1.35). Genes: FEF34_05275 (A0A5R9E3R5), FEF34_08260 (A0A5R9E4E2)
  a (3S)-3-hydroxyacyl-CoA + NAD(+) = a 3-oxoacyl-CoA + NADH + H(+) [RHEA:22432]
